Pyridoxal 5'-phosphate salvage in Byssothecium circinans

Class: Cofactor metabolism. Proteins placed by automatic annotation (unreviewed entries).

Other members. Genes: CC80DRAFT_492715 (A0A6A5TTJ2)
